Glutamate degradation

Organism: Eragrostis curvula
Source: Plant Reactome R-ECU-1119458; GO: GABA shunt (GO:0006540)

Inferred computationally, by protein orthology, from the curated rice pathway; names of forms and residue numbers follow that pathway's proteins.

Parent pathway: Amino acid catabolism

Steps in order:

(1) Formation of GABA
Equation: L-Glu => CO2 + GABA
Takes place in: cytosol
Catalyst: GAD, glutamate decarboxylase activity (EC 4.1.1.15)
Where:
  L-Glu = L-glutamate(1-)
  GABA = gamma-aminobutyric acid zwitterion
  GAD = any of EJB05_48753, EJB05_04823, EJB05_07409, EJB05_37780
Followed by: step 2

(2) Formation of succinic semialdehyde
Equation: GABA + PYR => L-Ala + SUCCSA
Takes place in: mitochondrial matrix
Catalyst: GABA-T [mitochondrion], 4-aminobutyrate:pyruvate transaminase activity (EC 2.6.1.96)
Where:
  PYR = pyruvate
  L-Ala = L-alanine zwitterion
  SUCCSA = 4-oxobutanoate
  GABA-T = any of EJB05_39305, EJB05_09698
Followed by: step 3

(3) Formation of succinate
Equation: H2O + NAD+ [mitochondrial matrix] + SUCCSA [mitochondrial matrix] => SUCCA [mitochondrial matrix] + NADH [mitochondrial matrix]
Catalyst: EJB05_24541 [mitochondrion], succinate-semialdehyde dehydrogenase (NAD+) activity (EC 1.2.1.24)
Where:
  SUCCA = succinate(2-)

Genes (7): EJB05_04823, EJB05_07409, EJB05_09698, EJB05_24541, EJB05_37780, EJB05_39305, EJB05_48753